Pathway: Protein processing in endoplasmic reticulum - Abrus precatorius (Indian licorice)
KEGG pathway aprc04141
Organism: Abrus precatorius (Indian licorice) (Eukaryotes > Plants > Eudicots > Pea family)
Genes are placed on KEGG's reference pathway by orthology. The organism may not use every step.
Class: Genetic Information Processing > Folding, sorting and degradation

## Genes
113852981: preprotein translocase subunit SECY, chloroplastic isoform X1 [K10956]
113854115: protein transport protein Sec61 subunit alpha [K10956]
113864757: protein transport protein Sec61 subunit alpha-like [K10956]
113850367: protein transport protein Sec61 subunit beta-like [K09481]
113850542: protein transport protein Sec61 subunit beta-like [K09481]
113856449: protein transport protein Sec61 subunit beta-like [K09481]
113857461: protein transport protein Sec61 subunit beta-like [K09481]
113847812: protein transport protein Sec61 subunit gamma isoform X1 [K07342]
113852742: protein transport protein Sec61 subunit gamma [K07342]
113849511: uncharacterized protein LOC113849511 [K12275]
113867726: dnaJ protein ERDJ2A isoform X1 [K09540]
113864648: dolichyl-diphosphooligosaccharide--protein glycosyltransferase subunit 1A [K12666]
113872402: dolichyl-diphosphooligosaccharide--protein glycosyltransferase subunit 1B [K12666]
113861251: dolichyl-diphosphooligosaccharide--protein glycosyltransferase subunit 2-like [K12667]
113871259: dolichyl-diphosphooligosaccharide--protein glycosyltransferase subunit 2-like isoform X1 [K12667]
113872392: dolichyl-diphosphooligosaccharide--protein glycosyltransferase subunit DAD1 [K12668]
113865292: dolichyl-diphosphooligosaccharide--protein glycosyltransferase 48 kDa subunit [K12670]
113867063: dolichyl-diphosphooligosaccharide--protein glycosyltransferase subunit STT3A isoform X1 [K07151; EC 2.4.99.18]
113867227: dolichyl-diphosphooligosaccharide--protein glycosyltransferase subunit STT3B [K07151; EC 2.4.99.18]
113872830: probable dolichyl-diphosphooligosaccharide--protein glycosyltransferase subunit 3B [K19478]
113852851: putative oligosaccharyltransferase complex subunit CG9662 [K26501]
113848168: transmembrane protein 258 [K26502]
113853020: protein KRTCAP2 homolog [K28202]
113855839: mannosyl-oligosaccharide glucosidase GCS1-like [K01228; EC 3.2.1.106]
113856448: mannosyl-oligosaccharide glucosidase GCS1 isoform X1 [K01228; EC 3.2.1.106]
113854605: heat shock 70 kDa protein 17 [K09486]
113856322: luminal-binding protein 5-like isoform X1 [K09490; EC 5.6.1.10]
113856359: luminal-binding protein 5 isoform X1 [K09490; EC 5.6.1.10]
113861424: dnaJ protein ERDJ3B-like [K09517]
113872670: dnaJ protein ERDJ3B-like [K09517]
113863100: dnaJ protein P58IPK homolog [K09523]
